L-histidine biosynthesis in Novosphingobium lindaniclasticum LE124

Class: Amino-acid biosynthesis. Proteins placed by automatic annotation (unreviewed entries).

Sub-pathway: L-histidine from 5-phospho-alpha-D-ribose 1-diphosphate
Step 1 of 9: ATP phosphoribosyltransferase (EC 2.4.2.17). Genes: hisG (L284_13655, T0IWA8)
  1-(5-phospho-beta-D-ribosyl)-ATP + diphosphate = 5-phospho-alpha-D-ribose 1-diphosphate + ATP [RHEA:18473]
Step 2 of 9: phosphoribosyl-ATP diphosphatase (EC 3.6.1.31). Genes: hisE (L284_05895, T0J7X4)
  1-(5-phospho-beta-D-ribosyl)-ATP + H2O = 1-(5-phospho-beta-D-ribosyl)-5'-AMP + diphosphate + H(+) [RHEA:22828]
Step 3 of 9: phosphoribosyl-AMP cyclohydrolase (EC 3.5.4.19); phosphoribosyl-ATP diphosphatase (EC 3.6.1.31). Genes: hisI (L284_03120, T0JAE3)
  1-(5-phospho-beta-D-ribosyl)-5'-AMP + H2O = 1-(5-phospho-beta-D-ribosyl)-5-[(5-phospho-beta-D-ribosylamino)methylideneamino]imidazole-4-carboxamide [RHEA:20049]
  1-(5-phospho-beta-D-ribosyl)-ATP + H2O = 1-(5-phospho-beta-D-ribosyl)-5'-AMP + diphosphate + H(+) [RHEA:22828]
Step 4 of 9: 1-(5-phosphoribosyl)-5-[(5-phosphoribosylamino)methylideneamino]imidazole-4-carboxamide isomerase (EC 5.3.1.16). Genes: hisA (L284_05875, T0J1P5)
  1-(5-phospho-beta-D-ribosyl)-5-[(5-phospho-beta-D-ribosylamino)methylideneamino]imidazole-4-carboxamide = 5-[(5-phospho-1-deoxy-D-ribulos-1-ylimino)methylamino]-1-(5-phospho-beta-D-ribosyl)imidazole-4-carboxamide [RHEA:15469]
Step 5 of 9: imidazole glycerol-phosphate synthase (EC 4.3.2.10). Genes: hisF (L284_05885, T0HY95)
  5-[(5-phospho-1-deoxy-D-ribulos-1-ylimino)methylamino]-1-(5-phospho-beta-D-ribosyl)imidazole-4-carboxamide + L-glutamine = D-erythro-1-(imidazol-4-yl)glycerol 3-phosphate + 5-amino-1-(5-phospho-beta-D-ribosyl)imidazole-4-carboxamide + L-glutamate + H(+) [RHEA:24793]
Step 5 of 9: imidazole glycerol-phosphate synthase (EC 4.3.2.10); glutaminase (EC 3.5.1.2). Genes: hisH (L284_05870, T0J7X0)
  5-[(5-phospho-1-deoxy-D-ribulos-1-ylimino)methylamino]-1-(5-phospho-beta-D-ribosyl)imidazole-4-carboxamide + L-glutamine = D-erythro-1-(imidazol-4-yl)glycerol 3-phosphate + 5-amino-1-(5-phospho-beta-D-ribosyl)imidazole-4-carboxamide + L-glutamate + H(+) [RHEA:24793]
  L-glutamine + H2O = L-glutamate + NH4(+) [RHEA:15889]
Step 6 of 9: imidazoleglycerol-phosphate dehydratase (EC 4.2.1.19). Genes: hisB (L284_05860, T0HY89)
  D-erythro-1-(imidazol-4-yl)glycerol 3-phosphate = 3-(imidazol-4-yl)-2-oxopropyl phosphate + H2O [RHEA:11040]
Step 7 of 9: histidinol-phosphate transaminase (EC 2.6.1.9). Genes: hisC (L284_07960, T0HZJ9)
  L-histidinol phosphate + 2-oxoglutarate = 3-(imidazol-4-yl)-2-oxopropyl phosphate + L-glutamate [RHEA:23744]
Step 9 of 9: histidinol dehydrogenase (EC 1.1.1.23). Genes: hisD (L284_13660, T0IQ75)
  L-histidinol + 2 NAD(+) + H2O = L-histidine + 2 NADH + 3 H(+) [RHEA:20641]
